L-serine biosynthesis in Acidothermus cellulolyticus 11B

Class: Amino-acid biosynthesis. Proteins placed by automatic annotation (unreviewed entries).

Sub-pathway: L-serine from 3-phospho-D-glycerate
Step 1 of 3: phosphoglycerate dehydrogenase (EC 1.1.1.95); 2-oxoglutarate reductase (EC 1.1.1.399). Genes: Acel_0709 (A0LSS2)
  (2R)-3-phosphoglycerate + NAD(+) = 3-phosphooxypyruvate + NADH + H(+) [RHEA:12641]
  (R)-2-hydroxyglutarate + NAD(+) = 2-oxoglutarate + NADH + H(+) [RHEA:49612]
Step 2 of 3: phosphoserine transaminase (EC 2.6.1.52). Genes: serC (Acel_0114, A0LR30)
  O-phospho-L-serine + 2-oxoglutarate = 3-phosphooxypyruvate + L-glutamate [RHEA:14329]
  4-(phosphooxy)-L-threonine + 2-oxoglutarate = (R)-3-hydroxy-2-oxo-4-phosphooxybutanoate + L-glutamate [RHEA:16573]
